Organism: Jacana jacana. Proteins placed by automatic annotation (unreviewed entries).

Sub-pathway: pyruvate from L-alanine
Step 1 of 1: alanine transaminase (EC 2.6.1.2). Genes: Gpt2_0 (JACJAC_R07827, A0A7L2YUT1), Gpt2_1 (JACJAC_R09478, A0A7L2YWB5)
  L-alanine + 2-oxoglutarate = pyruvate + L-glutamate [RHEA:19453]

Pathway: L-alanine degradation via transaminase pathway (amino-acid degradation) in Jacana jacana.
